MapMan bin: Carbohydrate metabolism > starch metabolism > degradation > dephosphorylation > phosphoglucan phosphatase (LSF2)
Species: Oryza sativa ssp. indica
Database: MapMan bin assignment (PLAZA 5.0)
Identifier: 3.2.3.2.2
Parent bin: Carbohydrate metabolism > starch metabolism > degradation > dephosphorylation

Genes assigned to this bin (2):
- OsR498G1119313200.01
- OsR498G1220819400.01
